Organism: Oryza sativa ssp. japonica
Source: MapMan bin assignment (PLAZA 5.0)

ATPase component (2):
- LOC107275709 (protein SUPPRESSOR OF K(+) TRANSPORT GROWTH DEFECT 1)
- LOC4328374 (protein SUPPRESSOR OF K(+) TRANSPORT GROWTH DEFECT 1)

Regulatory component (1):
- LOC4340850 (protein HOMOLOG OF MAMMALIAN LYST-INTERACTING PROTEIN 5)

MapMan bin: Vesicle trafficking > endocytic trafficking > ESCRT-mediated sorting > VPS4-VTA1 ESCRT-disassembly complex
Identifier: 22.4.1.4
Parent bin: Vesicle trafficking > endocytic trafficking > ESCRT-mediated sorting
Child terms with annotated genes: Vesicle trafficking > endocytic trafficking > ESCRT-mediated sorting > VPS4-VTA1 ESCRT-disassembly complex > ATPase component VPS4/SKD1 (2); Vesicle trafficking > endocytic trafficking > ESCRT-mediated sorting > VPS4-VTA1 ESCRT-disassembly complex > regulatory component VTA1 (1)
